MapMan bin: Cell wall organisation > lignin > monolignol biosynthesis > ferulate 5-hydroxylase (F5H)
Species: Schrenkiella parvula
Database: MapMan bin assignment (PLAZA 5.0)
Identifier: 21.6.1.6
Parent bin: Cell wall organisation > lignin > monolignol biosynthesis

Genes assigned to this bin (3):
- Sp7g36820
- Sp7g33960
- Sp3g31540
